Organism: Trifolium pratense
Source: MapMan bin assignment (PLAZA 5.0)

Nucleoporin (1):
TPR.G24152

Nucleoporin (1):
TPR.G3598

Nucleoporin (2):
TPR.G13387, TPR.G19799

MapMan bin: Protein translocation > nucleus > nucleocytoplasmic transport > nuclear pore complex (NPC) > nuclear basket
Identifier: 23.5.1.1.5
Parent bin: Protein translocation > nucleus > nucleocytoplasmic transport > nuclear pore complex (NPC)
Child terms with annotated genes: Protein translocation > nucleus > nucleocytoplasmic transport > nuclear pore complex (NPC) > nuclear basket > nucleoporin (NUP50) (1); Protein translocation > nucleus > nucleocytoplasmic transport > nuclear pore complex (NPC) > nuclear basket > nucleoporin (NUA) (1); Protein translocation > nucleus > nucleocytoplasmic transport > nuclear pore complex (NPC) > nuclear basket > nucleoporin (NUP1/NUP136) (2)
